MapMan bin: Protein modification > phosphorylation > CMGC protein kinase superfamily > CDK protein kinase families > protein kinase (CDK9)
Species: Carpinus fangiana
Database: MapMan bin assignment (PLAZA 5.0)
Identifier: 18.4.3.1.8
Parent bin: Protein modification > phosphorylation > CMGC protein kinase superfamily > CDK protein kinase families

Genes assigned to this bin (7):
Cfa008106, Cfa006494, Cfa018733, Cfa015493, Cfa004467, Cfa020584, Cfa014622
